Inositol phosphate metabolism - Paraburkholderia kirstenboschensis
KEGG pathway pkf00562
Organism: Paraburkholderia kirstenboschensis (Prokaryotes > Bacteria > Betaproteobacteria > Paraburkholderia)
The steps and any description are KEGG's general ones. This genome's genes are matched to them by orthology.
Class: Metabolism > Carbohydrate metabolism

[Reactions]
* 1D-myo-Inositol 3-phosphate => myo-Inositol. 1D-myo-Inositol 3-phosphate + H2O <=> myo-Inositol + Orthophosphate (R01187, EC 3.1.3.25). Catalysed by myo-inositol-1(or 4)-monophosphatase: RW095_25580.
* 1-Phosphatidyl-D-myo-inositol => Inositol 1-phosphate. 1-Phosphatidyl-D-myo-inositol + H2O <=> Inositol 1-phosphate + 1,2-Diacyl-sn-glycerol (R03332, EC 3.1.4.3). Catalysed by phospholipase C: RW095_14445, RW095_18440, RW095_19535, RW095_19540, RW095_22560, RW095_01285, RW095_01705, RW095_03125, RW095_06525, RW095_06910, RW095_24710, RW095_13160, RW095_13805.
* Inositol 1-phosphate => myo-Inositol. Inositol 1-phosphate + H2O <=> myo-Inositol + Orthophosphate (R01185, EC 3.1.3.25). Catalysed by myo-inositol-1(or 4)-monophosphatase: RW095_25580.
* myo-Inositol <=> 2,4,6/3,5-Pentahydroxycyclohexanone. myo-Inositol + NAD+ <=> 2,4,6/3,5-Pentahydroxycyclohexanone + NADH + H+ (R01183, EC 1.1.1.18). Catalysed by myo-inositol 2-dehydrogenase / D-chiro-inositol 1-dehydrogenase: iolG (RW095_24310), RW095_24315.
* 2,4,6/3,5-Pentahydroxycyclohexanone <=> 3D-3,5/4-Trihydroxycyclohexane-1,2-dione. 2,4,6/3,5-Pentahydroxycyclohexanone <=> 3D-3,5/4-Trihydroxycyclohexane-1,2-dione + H2O (R02782, EC 4.2.1.44). Catalysed by inosose dehydratase: iolE (RW095_24275).
* 3D-3,5/4-Trihydroxycyclohexane-1,2-dione => 5-Deoxy-D-glucuronate. 3D-3,5/4-Trihydroxycyclohexane-1,2-dione + H2O <=> 5-Deoxy-D-glucuronate (R08603, EC 3.7.1.22). Catalysed by 3D-(3,5/4)-trihydroxycyclohexane-1,2-dione acylhydrolase (decyclizing): iolD (RW095_24280).
* 5-Deoxy-D-glucuronate <=> 2-Deoxy-5-keto-D-gluconic acid (R08503, EC 5.3.1.30). Catalysed by 5-deoxy-glucuronate isomerase: iolB (RW095_22055), iolB (RW095_24270).
* 2-Deoxy-5-keto-D-gluconic acid => 2-Deoxy-5-keto-D-gluconic acid 6-phosphate. 2-Deoxy-5-keto-D-gluconic acid + ATP <=> 2-Deoxy-5-keto-D-gluconic acid 6-phosphate + ADP (R05661, EC 2.7.1.92). Catalysed by 5-dehydro-2-deoxygluconokinase: iolC (RW095_24285).
* 3-Oxopropanoate => Acetyl-CoA. 3-Oxopropanoate + CoA + NAD+ <=> Acetyl-CoA + CO2 + NADH + H+ (R00705, EC 1.2.1.18, 1.2.1.27). Catalysed by malonate-semialdehyde dehydrogenase (acetylating) / methylmalonate-semialdehyde dehydrogenase: RW095_19355, RW095_34905, RW095_10750.
* 3-Oxopropanoate => Acetyl-CoA. 3-Oxopropanoate + CoA + NADP+ <=> Acetyl-CoA + CO2 + NADPH + H+ (R00706, EC 1.2.1.18). Catalysed by malonate-semialdehyde dehydrogenase (acetylating) / methylmalonate-semialdehyde dehydrogenase: RW095_19355, RW095_34905, RW095_10750.
* Glycerone phosphate => D-Glyceraldehyde 3-phosphate. D-Glyceraldehyde 3-phosphate <=> Glycerone phosphate (R01015, EC 5.3.1.1). Catalysed by triosephosphate isomerase (TIM): tpiA (RW095_40865).
* myo-Inositol 4-phosphate => myo-Inositol. myo-Inositol 4-phosphate + H2O <=> myo-Inositol + Orthophosphate (R01186, EC 3.1.3.25). Catalysed by myo-inositol-1(or 4)-monophosphatase: RW095_25580.
* 1D-chiro-Inositol <=> 1-Keto-D-chiro-inositol. 1D-chiro-Inositol + NAD+ <=> 1-Keto-D-chiro-inositol + NADH + H+ (R09951, EC 1.1.1.369). Catalysed by myo-inositol 2-dehydrogenase / D-chiro-inositol 1-dehydrogenase: iolG, RW095_24315.
